Organism: Punica granatum
Source: MapMan bin assignment (PLAZA 5.0)

Genes assigned to this bin (1):
- PGR142G2149

MapMan bin: RNA processing > RNA modification > tRNA methylation > TRM7-TRM732/TRM734 tRNA cytidine/guanosine-methyltransferase complex > component TRM734
Identifier: 16.5.7.2.3
Parent bin: RNA processing > RNA modification > tRNA methylation > TRM7-TRM732/TRM734 tRNA cytidine/guanosine-methyltransferase complex
